Sialuria or French Type Sialuria (SMP0120517, PW121771)

Organism: Mus musculus
Category: Metabolite Pathway / Disease
Propagated by homology from PW000123

Reactions and transport:
1. Chitin => Chitobiose; enzyme: Chitotriosidase-1 (Chit1); EC 3.2.1.14; in Lysosome
2. Water + Chitobiose => 2 N-Acetyl-D-glucosamine; enzyme: Beta-hexosaminidase subunit beta (Hexb); EC 3.2.1.52; in Lysosome
3. N-Acetyl-D-glucosamine + Adenosine triphosphate <=> N-Acetyl-D-Glucosamine 6-Phosphate + Adenosine diphosphate; enzyme: N-acetyl-D-glucosamine kinase (Nagk); EC 2.7.1.59; in Cytoplasm
4. N-Acetyl-D-Glucosamine 6-Phosphate <=> N-Acetyl-glucosamine 1-phosphate; enzyme: Phosphoacetylglucosamine mutase (Pgm3); EC 5.4.2.3; in Cytoplasm
5. Uridine triphosphate + N-Acetyl-glucosamine 1-phosphate => Uridine diphosphate-N-acetylglucosamine + Pyrophosphate; enzyme: UDP-N-acetylhexosamine pyrophosphorylase-like protein 1 (Uap1l1); in Cytoplasm
6. Uridine diphosphate-N-acetylglucosamine + Water => N-Acetylmannosamine + Uridine 5'-diphosphate; enzyme: Bifunctional UDP-N-acetyl glucosamine 2-epimerase / N-acetylmannosamine kinase (Gne); in Cytoplasm
7. N-Acetylmannosamine + Water + Phosphoenolpyruvic acid => N-Acetylneuraminic acid + Phosphate; enzyme: Sialic acid synthase (Nans); in Cytoplasm
8. Transport: N-Acetylneuraminic acid [Cytosol] => N-Acetylneuraminic acid [Lysosome]; transporter: Solute carrier family 17 member 9 (Slc17a9)
9. N-Acetylneuraminic acid + Cytidine triphosphate <=> Pyrophosphate + Cytidine monophosphate N-acetylneuraminic acid; enzyme: N-acylneuraminate cytidylyltransferase (Cmas); EC 2.7.7.43; in Nucleus
10. N-Acetylneuraminic acid => Pyruvic acid + N-Acetylmannosamine; enzyme: N-acetylneuraminate lyase (Npl); EC 4.1.3.3; in Cytoplasm
11. N-Acetylmannosamine + Adenosine triphosphate => N-Acetyl-D-mannosamine 6-phosphate + Adenosine diphosphate; enzyme: Bifunctional UDP-N-acetyl glucosamine 2-epimerase / N-acetylmannosamine kinase (Gne); in Cytoplasm
12. N-Acetyl-D-mannosamine 6-phosphate + Water + Phosphoenolpyruvic acid <=> N-Acetylneuraminate 9-phosphate + Phosphate; enzyme: Sialic acid synthase (Nans); in Cytoplasm
13. N-Acetylneuraminate 9-phosphate + Water => N-Acetylneuraminic acid + Phosphate; enzyme: N-acylneuraminate-9-phosphatase (Nanp); EC 3.1.3.29; in Cytoplasm
14. N-Acetyl-D-Glucosamine 6-Phosphate + Water => Glucosamine 6-phosphate + Acetic acid; enzyme: N-acetylglucosamine-6-phosphate deacetylase (Amdhd2); EC 3.5.1.25; in Cytoplasm
15. Glucosamine 6-phosphate + Acetyl-CoA => N-Acetyl-D-Glucosamine 6-Phosphate + Coenzyme A; enzyme: Glucosamine 6-phosphate N-acetyltransferase (Gnpnat1); EC 2.3.1.4; in Cytoplasm
16. Glucosamine 6-phosphate + Water => Ammonia + Fructose 6-phosphate; enzyme: Glucosamine-6-phosphate isomerase 1 (Gnpda2); EC 3.5.99.6; in Cytoplasm
17. L-Glutamine + Fructose 6-phosphate => Glucosamine 6-phosphate + L-Glutamic acid; enzyme: Glutamine--fructose-6-phosphate aminotransferase (Gfpt2); EC 2.6.1.16; in Cytoplasm
18. N-Acetyl-D-glucosamine <=> N-Acetylmannosamine; enzyme: N-acylglucosamine 2-epimerase (Renbp); EC 5.1.3.8; in Cytoplasm
19. Chitin => N-Acetyl-D-glucosamine; enzyme: Chitotriosidase-1 (Chit1); EC 3.2.1.14; in Lysosome
20. D-Fructose + Adenosine triphosphate => Fructose 6-phosphate + Adenosine diphosphate; enzyme: Hexokinase-1 (Hk1); EC 2.7.1.1; in Mitochondrial Outer Membrane
21. Glucosamine + Adenosine triphosphate => Glucosamine 6-phosphate + Adenosine diphosphate; enzyme: Hexokinase-1 (Hk1); EC 2.7.1.1; in Mitochondrial Outer Membrane

Proteins:
Chitotriosidase-1 (Chit1, Q9D7Q1); Phosphoacetylglucosamine mutase (Pgm3, Q9CYR6); Bifunctional UDP-N-acetylglucosamine 2-epimerase/N-acetylmannosamine kinase (Gne, Q91WG8); Sialic acid synthase (Nans, Q99J77); Hexokinase-1 (Hk1, P17710); Beta-hexosaminidase subunit beta (Hexb, P20060); Glucosamine-6-phosphate isomerase 2 (Gnpda2, Q9CRC9); Glutamine--fructose-6-phosphate aminotransferase [isomerizing] 2 (Gfpt2, Q9Z2Z9); N-acetylglucosamine-6-phosphate deacetylase (Amdhd2, Q8JZV7); Glucosamine 6-phosphate N-acetyltransferase (Gnpnat1, Q9JK38); N-acetyl-D-glucosamine kinase (Nagk, Q9QZ08); N-acylneuraminate cytidylyltransferase (Cmas, Q99KK2); N-acetylneuraminate lyase (Npl, Q9DCJ9); N-acylneuraminate-9-phosphatase (Nanp, Q9CPT3); UDP-N-acetylhexosamine pyrophosphorylase-like protein 1 (Uap1l1, Q3TW96); N-acylglucosamine 2-epimerase (Renbp, P82343); Solute carrier family 17 member 9 (Slc17a9, Q8VCL5)

Metabolites:
Acetic acid; Acetyl-CoA; Adenosine diphosphate; Adenosine triphosphate; Ammonia; Chitin; Chitobiose; Coenzyme A; Cytidine monophosphate N-acetylneuraminic acid; Cytidine triphosphate; D-Fructose; Fructose 6-phosphate; Glucosamine; Glucosamine 6-phosphate; L-Glutamic acid; L-Glutamine; N-Acetyl-D-Glucosamine 6-Phosphate; N-Acetyl-D-glucosamine; N-Acetyl-D-mannosamine 6-phosphate; N-Acetyl-glucosamine 1-phosphate; N-Acetylmannosamine; N-Acetylneuraminate 9-phosphate; N-Acetylneuraminic acid; Phosphate; Phosphoenolpyruvic acid; Pyrophosphate; Pyruvic acid; Uridine 5'-diphosphate; Uridine diphosphate-N-acetylglucosamine; Uridine triphosphate; Water

Summary:
Sialuria is caused by mutation in the gene encoding uridinediphosphate-N-acetylglucosamine 2-epimerase (UDP-GlcNAc 2-epimerase, which causes an excessive synthesis of sialic acid (N-acetylneuraminic acid, NeuAc). This causes accumulation of sialic acid in the urine. Symptoms of sialuria include hepatosplenomegaly, hypotonia, frequent upper respiratory infections, gastroenteritis and seizures.

References:
PMID 20301343, PMID 16005164, PMID 15923370, PMID 16141072, PMID 7959736, PMID 1379046, PMID 7833835, PMID 10824116, PMID 15489334, PMID 21183079, PMID 10777580, PMID 10481053